Organism: Natrialba magadii ATCC 43099. Proteins placed by automatic annotation (unreviewed entries).

Sub-pathway: spermidine from putrescine
Step 1 of 1: spermidine synthase (EC 2.5.1.16). Genes: speE (Nmag_0842, D3T068)
  S-adenosyl 3-(methylsulfanyl)propylamine + putrescine = S-methyl-5'-thioadenosine + spermidine + H(+) [RHEA:12721]

Pathway: spermidine biosynthesis (amine and polyamine biosynthesis) in Natrialba magadii ATCC 43099.
